Cell cycle organisation > DNA replication > maturation > ribonuclease H2 complex > subunit C
Brachypodium distachyon, MapMan bin assignment (PLAZA 5.0)

Identifier: 13.2.4.1.3
Parent bin: Cell cycle organisation > DNA replication > maturation > ribonuclease H2 complex

Genes assigned to this bin (1):
- LOC100838095 (ribonuclease H2 subunit C)
